L-methionine biosynthesis via salvage pathway in Duganella aquatilis

Class: Amino-acid biosynthesis. Proteins placed by automatic annotation (unreviewed entries).

Other members. Genes: GJ698_12870 (A0A844CX31)
